MapMan bin: Protein biosynthesis > ribosome biogenesis > large ribosomal subunit (LSU) > LSU processome > pre-60S ribosomal subunit nuclear assembly > PES-BOP1-WDR12 (PeBoW) complex > component WDR12
Species: Beta vulgaris subsp. vulgaris
Database: MapMan bin assignment (MapMan store resource 534)
Identifier: 17.1.2.2.1.10.3
Parent bin: Protein biosynthesis > ribosome biogenesis > large ribosomal subunit (LSU) > LSU processome > pre-60S ribosomal subunit nuclear assembly > PES-BOP1-WDR12 (PeBoW) complex

Genes assigned to this bin (1):
- bv2_046470_wapo
